# Protein translocation > nucleus > nucleocytoplasmic transport > cargo receptor activities > import karyopherin (IMB2)

Organism: Miscanthus sinensis
Source: MapMan bin assignment (PLAZA 5.0)

Genes assigned to this bin (1):
- Misin11G267600

Identifier: 23.5.1.2.3
Parent bin: Protein translocation > nucleus > nucleocytoplasmic transport > cargo receptor activities
